IMP biosynthesis via de novo pathway in Desulfurispira natronophila

Class: Purine metabolism. Proteins placed by automatic annotation (unreviewed entries).

Sub-pathway: IMP from 5-formamido-1-(5-phospho-D-ribosyl)imidazole-4-carboxamide
Step 1 of 1: IMP cyclohydrolase (EC 3.5.4.10); phosphoribosylaminoimidazolecarboxamide formyltransferase (EC 2.1.2.3). Genes: purH (HNR37_000745, A0A7W8DGF2)
  IMP + H2O = 5-formamido-1-(5-phospho-D-ribosyl)imidazole-4-carboxamide [RHEA:18445]
  (6R)-10-formyltetrahydrofolate + 5-amino-1-(5-phospho-beta-D-ribosyl)imidazole-4-carboxamide = 5-formamido-1-(5-phospho-D-ribosyl)imidazole-4-carboxamide + (6S)-5,6,7,8-tetrahydrofolate [RHEA:22192]

Sub-pathway: N(1)-(5-phospho-D-ribosyl)glycinamide from 5-phospho-alpha-D-ribose 1-diphosphate
Step 1 of 2: amidophosphoribosyltransferase (EC 2.4.2.14). Genes: purF (HNR37_002252, A0A7W8DHX2)
  5-phospho-beta-D-ribosylamine + L-glutamate + diphosphate = 5-phospho-alpha-D-ribose 1-diphosphate + L-glutamine + H2O [RHEA:14905]
Step 2 of 2: phosphoribosylamine--glycine ligase (EC 6.3.4.13). Genes: purD (HNR37_001432, A0A7W7Y553)
  5-phospho-beta-D-ribosylamine + glycine + ATP = N(1)-(5-phospho-beta-D-ribosyl)glycinamide + ADP + phosphate + H(+) [RHEA:17453]

Sub-pathway: N(2)-formyl-N(1)-(5-phospho-D-ribosyl)glycinamide from N(1)-(5-phospho-D-ribosyl)glycinamide (10-formyl THF route)
Step 1 of 1: phosphoribosylglycinamide formyltransferase 1 (EC 2.1.2.2). Genes: purN (HNR37_001463, A0A7W7Y4V9)
  N(1)-(5-phospho-beta-D-ribosyl)glycinamide + (6R)-10-formyltetrahydrofolate = N(2)-formyl-N(1)-(5-phospho-beta-D-ribosyl)glycinamide + (6S)-5,6,7,8-tetrahydrofolate + H(+) [RHEA:15053]

Sub-pathway: 5-amino-1-(5-phospho-D-ribosyl)imidazole from N(2)-formyl-N(1)-(5-phospho-D-ribosyl)glycinamide
Step 1 of 2: phosphoribosylformylglycinamidine synthase (EC 6.3.5.3). Genes: purL (HNR37_000784, A0A7W7Y3N7), purS (HNR37_000786, A0A7W7Y3X1)
  N(2)-formyl-N(1)-(5-phospho-beta-D-ribosyl)glycinamide + L-glutamine + ATP + H2O = 2-formamido-N(1)-(5-O-phospho-beta-D-ribosyl)acetamidine + L-glutamate + ADP + phosphate + H(+) [RHEA:17129]
Step 1 of 2: phosphoribosylformylglycinamidine synthase (EC 6.3.5.3); glutaminase (EC 3.5.1.2). Genes: purQ (HNR37_000785, A0A7W7Y3Q5)
  N(2)-formyl-N(1)-(5-phospho-beta-D-ribosyl)glycinamide + L-glutamine + ATP + H2O = 2-formamido-N(1)-(5-O-phospho-beta-D-ribosyl)acetamidine + L-glutamate + ADP + phosphate + H(+) [RHEA:17129]
  L-glutamine + H2O = L-glutamate + NH4(+) [RHEA:15889]
Step 2 of 2: phosphoribosylformylglycinamidine cyclo-ligase (EC 6.3.3.1). Genes: purM (HNR37_001464, A0A7W7Y4W1)
  2-formamido-N(1)-(5-O-phospho-beta-D-ribosyl)acetamidine + ATP = 5-amino-1-(5-phospho-beta-D-ribosyl)imidazole + ADP + phosphate + H(+) [RHEA:23032]

Sub-pathway: 5-amino-1-(5-phospho-D-ribosyl)imidazole-4-carboxylate from 5-amino-1-(5-phospho-D-ribosyl)imidazole (N5-CAIR route)
Step 2 of 2: 5-(carboxyamino)imidazole ribonucleotide mutase (EC 5.4.99.18). Genes: purE (HNR37_000886, A0A7W7Y3X7), purE (HNR37_001512, A0A7W8DH95)
  5-carboxyamino-1-(5-phospho-D-ribosyl)imidazole + H(+) = 5-amino-1-(5-phospho-D-ribosyl)imidazole-4-carboxylate [RHEA:13193]

Sub-pathway: 5-amino-1-(5-phospho-D-ribosyl)imidazole-4-carboxamide from 5-amino-1-(5-phospho-D-ribosyl)imidazole-4-carboxylate
Step 1 of 2: phosphoribosylaminoimidazolesuccinocarboxamide synthase (EC 6.3.2.6). Genes: purC (HNR37_000787, A0A7W7Y3M5)
  5-amino-1-(5-phospho-D-ribosyl)imidazole-4-carboxylate + L-aspartate + ATP = (2S)-2-[5-amino-1-(5-phospho-beta-D-ribosyl)imidazole-4-carboxamido]succinate + ADP + phosphate + 2 H(+) [RHEA:22628]
Step 2 of 2: adenylosuccinate lyase (EC 4.3.2.2). Genes: HNR37_001430 (A0A7W7Y4Z2)
  (2S)-2-[5-amino-1-(5-phospho-beta-D-ribosyl)imidazole-4-carboxamido]succinate = 5-amino-1-(5-phospho-beta-D-ribosyl)imidazole-4-carboxamide + fumarate [RHEA:23920]
  N(6)-(1,2-dicarboxyethyl)-AMP = fumarate + AMP [RHEA:16853]
